# Zscan4-ps3
Organism: Mus musculus (translated from human by orthology)
Evidence: text mining, prediction, high-throughput screens or automatic expansion of pathway diagrams; not curated as such by hand
Identifier: A0A1B0GRH6

Text-mined or predicted regulation:
Transcription factors without a cited paper, each regulates transcription of Zscan4-ps3: Cebpa, Ctcf, Mitf [PAZAR, DoRothEA confidence D]